Triacylglycerol biosynthesis in Alteromonas aestuariivivens

Class: Glycerolipid metabolism. Proteins placed by automatic annotation (unreviewed entries).

Member: diacylglycerol O-acyltransferase (EC 2.3.1.20). Genes: DXV75_13130 (A0A3D8M4L3)
  an acyl-CoA + a 1,2-diacyl-sn-glycerol = a triacyl-sn-glycerol + CoA [RHEA:10868]
